MapMan bin: External stimuli response > light > UV-A/blue light > cryptochrome-mediated photoperception
Species: Aegilops tauschii
Database: MapMan bin assignment (PLAZA 5.0)
Identifier: 26.1.2.1
Parent bin: External stimuli response > light > UV-A/blue light
Child terms with annotated genes: External stimuli response > light > UV-A/blue light > cryptochrome-mediated photoperception > cryptochrome photoreceptor (CRY) (4); External stimuli response > light > UV-A/blue light > cryptochrome-mediated photoperception > transcriptional regulator (CIB) (11); External stimuli response > light > UV-A/blue light > cryptochrome-mediated photoperception > cryptochrome-signalling inhibitor (BIC) (1)

External stimuli response > light > UV-A/blue light > cryptochrome-mediated photoperception > cryptochrome photoreceptor (CRY) (4):
AET7Gv21192800, AET2Gv20723000, AET6Gv20511100, AET6Gv20603300

External stimuli response > light > UV-A/blue light > cryptochrome-mediated photoperception > transcriptional regulator (CIB) (11):
AET2Gv20623300 AET3Gv20938900 AET4Gv20123000 AET5Gv20591500 AET5Gv20651000 AET5Gv20682500 AET5Gv21039800 AET6Gv20691200 AET7Gv20530000 AET7Gv20629600 AET7Gv20982000

External stimuli response > light > UV-A/blue light > cryptochrome-mediated photoperception > cryptochrome-signalling inhibitor (BIC) (1):
AET2Gv20667700
